Path2Models BMID000000141064: Glycerolipid metabolism
Organism: Pectobacterium wasabiae (strain WPP163)
10 reactions and 11 genes.
The model assigns no subsystems; reactions are grouped by the KEGG pathway of their KEGG reaction, so a group may be only a fragment of its pathway. Arrows are two-way because the pipeline did not curate directions.

1. ATP:(R)-glycerate 3-phosphotransferase (MNXR2756_i), EC 2.7.1.31
   H(+) + 3-phospho-D-glycerate + ADP <-> D-glycerate + ATP  (intracellular)
   Genes: Pecwa_3551 or Pecwa_3623

2. glycerol:NAD+ 2-oxidoreductase (MNXR2755_i), EC 1.1.1.1, 1.1.1.14, 1.1.1.287, 1.1.1.6, 1.1.99.22
   H(+) + NADH(2-) + glycerone <-> NAD(+) + alditol  (intracellular)
   Genes: Pecwa_1794

3. ATP:glycerol 3-phosphotransferase (MNXR2771_i), EC 2.7.1.30
   H(+) + sn-glycerol 3-phosphate(2-) + ADP <-> ATP + alditol  (intracellular)
   Genes: Pecwa_0174 or Pecwa_2645

4. glycerol:NADP+ 2-oxidoreductase (glycerone-forming) (MNXR6857_i), EC 1.1.1.-, 1.1.1.156
   H(+) + glycerone + NADPH <-> NADP(+) + alditol  (intracellular)
   Genes: Pecwa_1794

5. sn-glycerol-3-phosphate phosphohydrolase (MNXR2452_i), EC 3.1.3.21
   H2O + sn-glycerol 3-phosphate(2-) <-> alditol + phosphate  (intracellular)
   Genes: Pecwa_0174 or Pecwa_2645

6. Digalactosyl-diacylglycerol galactohydrolase (MNXR36039_i), EC 3.2.1.22
   3-[alpha-D-galactosyl-(1->6)-beta-D-galactosyl]-1,2-diacyl-sn-glycerol + H2O <-> D-galactopyranose + 1,2-diacyl-3-beta-D-galactosyl-sn-glycerol  (intracellular)
   Genes: Pecwa_0847

7. acyl-CoA:1-acyl-sn-glycerol-3-phosphate 2-O-acyltransferase (MNXR7806_i), EC 2.3.1.51
   a 1,2-diacylglycerol-3-phosphate + CoA <-> 1-acyl-sn-glycerol 3-phosphate + acyl-CoA  (intracellular)
   Genes: Pecwa_0340

8. acyl-CoA:sn-glycerol-3-phosphate 1-O-acyltransferase (MNXR6027_i), EC 2.3.1.15
   CoA + 1-acyl-sn-glycerol 3-phosphate <-> acyl-CoA + sn-glycerol 3-phosphate(2-)  (intracellular)
   Genes: Pecwa_0731 or Pecwa_2811 or Pecwa_3570

9. ATP:1,2-diacylglycerol 3-phosphotransferase (MNXR1417_i), EC 2.7.1.107
   H(+) + a 1,2-diacylglycerol-3-phosphate + ADP <-> ATP + 1,2-diacyl-sn-glycerol  (intracellular)
   Genes: Pecwa_0732

10. 1,2-diacyl-sn-glycerol 3-phosphate phosphohydrolase (MNXR4097_i), EC 3.1.3.4, 3.1.3.81
   1,2-diacyl-sn-glycerol + phosphate <-> a 1,2-diacylglycerol-3-phosphate + H2O  (intracellular)
   Genes: Pecwa_0732